Butanoate metabolism in Methyloversatilis universalis EHg5
Subsystem of AGORA2 Methyloversatilis universalis EHg5, a genome-scale metabolic model of Methyloversatilis universalis EHg5, version 2.01. It holds 7 reactions and 11 genes.
Reactions are grouped by the subsystem they have in other AGORA2 strains.

1. (S)-3-Hydroxybutanoyl-coa[c] 3-epimerase, EC 5.1.2.3
   (S)-3-hydroxybutanoyl-CoA(4-) ⇌ (R)-3-hydroxybutanoyl-CoA(4-)  (cytoplasm)
   Genes: METUNV2_RS0107690 or METUNV2_RS0103505 or METUNV2_RS0103505 or METUNV2_RS0107690
   MetaNetX MNXR6494

2. Acetyl-CoA:acetoacetyl-CoA transferase, reversible, EC 2.8.3.8
   Acetoacetyl-CoA + Acetate ⇌ Acetoacetate + Acetyl-CoA  (cytoplasm)
   Genes: unknown gene and METUNV2_RS0113290
   MetaNetX MNXR340

3. acetoin dehydrogenase complex, EC 2.3.1.190
   (R)-Acetoin + CoA + NAD+ ⇌ Acetaldehyde + Acetyl-CoA + H+ + NADH  (cytoplasm)
   Genes: METUNV2_RS0116625 and unknown gene and METUNV2_RS0116615 and METUNV2_RS0116620
   MetaNetX MNXR9077

4. Acetyl-CoA:butyrate-CoA transferase, reversible, EC 2.8.3.8
   Acetate + Butanoyl-CoA ⇌ Acetyl-CoA + Butyrate  (cytoplasm)
   Genes: METUNV2_RS0113290 and unknown gene
   MetaNetX MNXR980

5. acyl-CoA dehydrogenase (butanoyl-CoA), EC 1.3.8.1
   crotonoyl-CoA(4-) + H+ + NADH ⇌ Butanoyl-CoA + NAD+  (cytoplasm)
   Genes: METUNV2_RS0110675 or METUNV2_RS0103495
   MetaNetX MNXR410

6. Hydroxymethylglutaryl-CoA lyase, EC 4.1.3.4
   Hydroxymethylglutaryl-CoA → Acetoacetate + Acetyl-CoA  (cytoplasm)
   Genes: WP_018230969.1 or METUNV2_RS0118515
   MetaNetX MNXR2984

7. succinate-semialdehyde dehydrogenase (NAD), reversible, EC 1.2.1.16, 1.2.1.24
   H2O + NAD+ + Succinic semialdehyde ⇌ 2 H+ + NADH + Succinate  (cytoplasm)
   Genes: WP_026187862.1
   MetaNetX MNXR4909

Genes: METUNV2_RS0107690, METUNV2_RS0103505, METUNV2_RS0113290, METUNV2_RS0110675, METUNV2_RS0103495, METUNV2_RS0116625, METUNV2_RS0116615, METUNV2_RS0116620, WP_018230969.1, METUNV2_RS0118515, WP_026187862.1